Folate biosynthesis - Paraclostridium bifermentans
KEGG pathway pbif00790
Organism: Paraclostridium bifermentans (Prokaryotes > Bacteria > Clostridia > Paraclostridium)
Projected from a reference pathway through KEGG orthologs, so not all of it need apply to this organism.
Only part of this genome's gene assignments is listed here.
Class: Metabolism > Metabolism of cofactors and vitamins

Tetrahydrofolate biosynthesis, GTP => THF (module M00126, partly present):
1) GTP => Formamidopyrimidine nucleoside triphosphate. GTP + H2O <=> Formamidopyrimidine nucleoside triphosphate (R00428, EC 3.5.4.16). Catalysed by GTP cyclohydrolase IA: folE (KXZ80_06190).
2) Formamidopyrimidine nucleoside triphosphate => 2,5-Diaminopyrimidine nucleoside triphosphate. Formamidopyrimidine nucleoside triphosphate + H2O <=> 2,5-Diaminopyrimidine nucleoside triphosphate + Formate (R05046, EC 3.5.4.16). Catalysed by GTP cyclohydrolase IA: folE.
3) 2,5-Diaminopyrimidine nucleoside triphosphate <=> 2,5-Diamino-6-(5'-triphosphoryl-3',4'-trihydroxy-2'-oxopentyl)-amino-4-oxopyrimidine (R05048, EC 3.5.4.16). Catalysed by GTP cyclohydrolase IA: folE.
4) 2,5-Diamino-6-(5'-triphosphoryl-3',4'-trihydroxy-2'-oxopentyl)-amino-4-oxopyrimidine => 7,8-Dihydroneopterin 3'-triphosphate. 7,8-Dihydroneopterin 3'-triphosphate + H2O <=> 2,5-Diamino-6-(5'-triphosphoryl-3',4'-trihydroxy-2'-oxopentyl)-amino-4-oxopyrimidine (R04639, EC 3.5.4.16). Catalysed by GTP cyclohydrolase IA: folE.
5) 7,8-Dihydroneopterin 3'-triphosphate => Dihydroneopterin phosphate. Reaction R04638.
6) Dihydroneopterin phosphate => 7,8-Dihydroneopterin. Reaction R04621.
7) 7,8-Dihydroneopterin => 6-(Hydroxymethyl)-7,8-dihydropterin. 7,8-Dihydroneopterin <=> Glycolaldehyde + 6-(Hydroxymethyl)-7,8-dihydropterin (R03504, EC 4.1.2.25). Catalysed by 7,8-dihydroneopterin aldolase/epimerase/oxygenase: folB (KXZ80_06200).
8) 6-(Hydroxymethyl)-7,8-dihydropterin => 6-Hydroxymethyl-7,8-dihydropterin diphosphate. ATP + 6-(Hydroxymethyl)-7,8-dihydropterin <=> AMP + 6-Hydroxymethyl-7,8-dihydropterin diphosphate (R03503, EC 2.7.6.3). Catalysed by 2-amino-4-hydroxy-6-hydroxymethyldihydropteridine diphosphokinase: folK (KXZ80_06205).
9) From the product of step 7: 6-(Hydroxymethyl)-7,8-dihydropterin => Dihydropteroate. 6-(Hydroxymethyl)-7,8-dihydropterin + 4-Aminobenzoate <=> Dihydropteroate + H2O (R03066, EC 2.5.1.15). Catalysed by dihydropteroate synthase: folP (KXZ80_06195).
10) From the product of step 8: 6-Hydroxymethyl-7,8-dihydropterin diphosphate => Dihydropteroate. 6-Hydroxymethyl-7,8-dihydropterin diphosphate + 4-Aminobenzoate <=> Diphosphate + Dihydropteroate (R03067, EC 2.5.1.15). Catalysed by dihydropteroate synthase: folP.
11) Dihydropteroate => Dihydrofolate. ATP + Dihydropteroate + L-Glutamate <=> ADP + Orthophosphate + Dihydrofolate (R02237, EC 6.3.2.12, 6.3.2.17). Catalysed by dihydrofolate synthase / folylpolyglutamate synthase: KXZ80_01710.
12) Dihydrofolate <=> Tetrahydrofolate. Reaction R00936 or R00939.

Molybdenum cofactor biosynthesis, GTP => molybdenum cofactor (module M00880, partly present):
1) GTP => (8S)-3',8-Cyclo-7,8-dihydroguanosine 5'-triphosphate. GTP + S-Adenosyl-L-methionine + Reduced acceptor <=> (8S)-3',8-Cyclo-7,8-dihydroguanosine 5'-triphosphate + 5'-Deoxyadenosine + L-Methionine + Acceptor (R09394, EC 4.1.99.22). Catalysed by GTP 3',8-cyclase: KXZ80_07790, moaA (KXZ80_08900).
2) (8S)-3',8-Cyclo-7,8-dihydroguanosine 5'-triphosphate => Precursor Z. (8S)-3',8-Cyclo-7,8-dihydroguanosine 5'-triphosphate + H2O <=> Precursor Z + Diphosphate (R11372, EC 4.6.1.17). Catalysed by cyclic pyranopterin monophosphate synthase: moaC (KXZ80_04850).
3) Precursor Z => Molybdopterin. Reaction R09395.
4) Molybdopterin => Adenylated molybdopterin. ATP + Molybdopterin <=> Diphosphate + Adenylated molybdopterin (R09726, EC 2.7.7.75). Catalysed by molybdopterin adenylyltransferase: KXZ80_08905.
5) Adenylated molybdopterin => Molybdoenzyme molybdenum cofactor. Adenylated molybdopterin + Molybdate <=> Molybdoenzyme molybdenum cofactor + AMP + H2O (R09735, EC 2.10.1.1). Catalysed by molybdopterin molybdotransferase: KXZ80_04815.

Further reactions:
  GTP => 2,5-Diamino-6-(5-phospho-D-ribosylamino)pyrimidin-4(3H)-one. GTP + 4 H2O <=> Formate + 2,5-Diamino-6-(5-phospho-D-ribosylamino)pyrimidin-4(3H)-one + 2 Orthophosphate (R00425, EC 3.5.4.25). Catalysed by 3,4-dihydroxy 2-butanone 4-phosphate synthase / GTP cyclohydrolase II: KXZ80_08210.
  7,8-Dihydroneopterin => 7,8-Dihydroxanthopterin. 7,8-Dihydroneopterin + Oxygen <=> 7,8-Dihydroxanthopterin + Formate + Glycolaldehyde (R11037, EC 1.13.11.81). Catalysed by 7,8-dihydroneopterin aldolase/epimerase/oxygenase: folB.
  7,8-Dihydroneopterin <=> 7,8-Dihydromonapterin (R11073, EC 5.1.99.8). Catalysed by 7,8-dihydroneopterin aldolase/epimerase/oxygenase: folB.
  Tetrahydrofolate <=> THF-L-glutamate. ATP + Tetrahydrofolate + L-Glutamate <=> ADP + Orthophosphate + THF-L-glutamate (R00942, EC 6.3.2.17). Catalysed by dihydrofolate synthase / folylpolyglutamate synthase: KXZ80_01710.
  Molybdoenzyme molybdenum cofactor => Cytidylyl molybdenum cofactor. Molybdoenzyme molybdenum cofactor + CTP <=> Cytidylyl molybdenum cofactor + Diphosphate (R11582, EC 2.7.7.76). Catalysed by molybdenum cofactor cytidylyltransferase: mocA (KXZ80_08755).
  Chorismate => 4-Amino-4-deoxychorismate. Chorismate + L-Glutamine <=> 4-Amino-4-deoxychorismate + L-Glutamate (R01716, EC 2.6.1.85). Catalysed by para-aminobenzoate synthetase component II: KXZ80_06170; para-aminobenzoate synthetase component I: pabB (KXZ80_06175).
  4-Amino-4-deoxychorismate => 4-Aminobenzoate. 4-Amino-4-deoxychorismate <=> 4-Aminobenzoate + Pyruvate (R05553, EC 4.1.3.38). Catalysed by 4-amino-4-deoxychorismate lyase: KXZ80_06180.
  THF-polyglutamate <=> THF-polyglutamate. ATP + THF-polyglutamate(n) + L-Glutamate <=> ADP + Orthophosphate + THF-polyglutamate(n+1) (R04241, EC 6.3.2.17). Catalysed by dihydrofolate synthase / folylpolyglutamate synthase: KXZ80_01710.
